Riboflavin metabolism in Aquiflexum balticum DSM 16537
Subsystem of EMBL GEMs Aquiflexum balticum DSM 16537, a genome-scale metabolic model of Aquiflexum balticum DSM 16537. It holds 3 reactions and 4 genes.
The model file names no subsystems; reactions are grouped by the subsystem or pathway that their identifiers have in BiGG, VMH, KEGG or MetaCyc, so a group may be only a fragment of its pathway.

- FMN + H2O → Phosphate + Riboflavin in the cytosol. ACP1 FMN (EC 3.1.3.2), encoded by WP_084121731.1.
- GTP + 3 H2O → Formate + 2 H+ + Diphosphate + 2 5 Diamino 6 hydroxy 4 5 phosphoribosylamino pyrimidine in the cytosol. GTP cyclohydrolase II, encoded by WP_084121729.1.
- H+ + H2O + 2 5 Diamino 6 hydroxy 4 5 phosphoribosylamino pyrimidine → 5-Amino-6-(5'-phosphoribosylamino)uracil + Ammonium in the cytosol. Diaminohydroxyphosphoribosylaminopyrimidine deaminase, encoded by WP_084119470.1 or WP_084122384.1.